Phosphatidylethanolamine biosynthesis in Leucopsar rothschildi

Class: Phospholipid metabolism. Proteins placed by automatic annotation (unreviewed entries).

Other members. Genes: Pcyt2 (LEUROT_R11698, A0A7K8E6W3), Pisd (LEUROT_R04654, A0A7K8EA88)
